L-methionine biosynthesis via de novo pathway in Rhodobacter viridis

Class: Amino-acid biosynthesis. Proteins placed by automatic annotation (unreviewed entries).

Sub-pathway: L-homocysteine from O-succinyl-L-homoserine
Step 1 of 1. Genes: metZ (C8J30_101146, A0A318UGS0)
  O-succinyl-L-homoserine + hydrogen sulfide = L-homocysteine + succinate [RHEA:27826]

Sub-pathway: L-homoserine from L-aspartate
Step 1 of 3: aspartate kinase (EC 2.7.2.4). Genes: C8J30_103192 (A0A318U0B9)
  L-aspartate + ATP = 4-phospho-L-aspartate + ADP [RHEA:23776]
Step 2 of 3: aspartate-semialdehyde dehydrogenase (EC 1.2.1.11). Genes: asd (C8J30_10788, A0A318TY77)
  L-aspartate 4-semialdehyde + phosphate + NADP(+) = 4-phospho-L-aspartate + NADPH + H(+) [RHEA:24284]

Sub-pathway: O-acetyl-L-homoserine from L-homoserine
Step 1 of 1: homoserine O-acetyltransferase (EC 2.3.1.31). Genes: metAA (C8J30_101537, A0A318UB28)
  L-homoserine + acetyl-CoA = O-acetyl-L-homoserine + CoA [RHEA:13701]

Not placed at a step:
Other members. Genes: C8J30_10717 (A0A318TY08)
